Vesicle trafficking > post-Golgi trafficking > clathrin coated vesicle (CCV) machinery > clathrin triskelion structure > heavy chain
Lolium perenne, MapMan bin assignment (PLAZA 5.0)

Identifier: 22.3.1.1.1
Parent bin: Vesicle trafficking > post-Golgi trafficking > clathrin coated vesicle (CCV) machinery > clathrin triskelion structure

Genes assigned to this bin (2):
- V3.Lp_chr5_0G9158
- V3.Lp_chr4_0G13250
